Peptide metabolism in Bifidobacterium animalis RH
Subsystem of AGORA2 Bifidobacterium animalis RH, a genome-scale metabolic model of Bifidobacterium animalis RH, version 2.01. It holds 18 reactions and 2 genes.

1. Hydrolysis of L-alanyl-L-aspartate, EC 3.4.11.23
   L-alanyl-L-aspartate + H2O <-> L-alanine + L-aspartate  (cytosol)
   Genes: Bifidobacterium_animalis_RH__.RAST.CDS.548 or Bifidobacterium_animalis_RH__.RAST.CDS.1339

2. Hydrolysis of L-alanyl-L-glutamine, EC 3.4.11.23
   L-alanyl-L-glutamine + H2O <-> L-alanine + L-glutamine  (cytosol)
   Genes: Bifidobacterium_animalis_RH__.RAST.CDS.548 or Bifidobacterium_animalis_RH__.RAST.CDS.1339

3. Hydrolysis of L-alanyl-L-glutamate, EC 3.4.11.23
   L-alanyl-L-glutamate + H2O <-> L-alanine + L-glutamate  (cytosol)
   Genes: Bifidobacterium_animalis_RH__.RAST.CDS.548 or Bifidobacterium_animalis_RH__.RAST.CDS.1339

4. Hydrolysis of L-alanylglycine, EC 3.4.11.23
   L-alanylglycine + H2O <-> L-alanine + Glycine  (cytosol)
   Genes: Bifidobacterium_animalis_RH__.RAST.CDS.548 or Bifidobacterium_animalis_RH__.RAST.CDS.1339

5. Hydrolysis of L-alanyl-L-histidine, EC 3.4.11.23
   L-alanyl-L-histidine + H2O <-> L-alanine + L-histidine  (cytosol)
   Genes: Bifidobacterium_animalis_RH__.RAST.CDS.548 or Bifidobacterium_animalis_RH__.RAST.CDS.1339

6. Hydrolysis of L-alanyl-L-leucine, EC 3.4.11.23
   L-alanyl-L-leucine + H2O <-> L-alanine + L-leucine  (cytosol)
   Genes: Bifidobacterium_animalis_RH__.RAST.CDS.548 or Bifidobacterium_animalis_RH__.RAST.CDS.1339

7. Hydrolysis of L-alanyl-L-threonine, EC 3.4.11.23
   L-alanyl-L-threonine + H2O <-> L-alanine + L-threonine  (cytosol)
   Genes: Bifidobacterium_animalis_RH__.RAST.CDS.548 or Bifidobacterium_animalis_RH__.RAST.CDS.1339

8. Hydrolysis of L-methionyl-L-alanine, EC 3.4.11.23
   H2O + L-methionyl-L-alanine <-> L-alanine + L-methionine  (cytosol)
   Genes: Bifidobacterium_animalis_RH__.RAST.CDS.548 or Bifidobacterium_animalis_RH__.RAST.CDS.1339

9. Hydrolysis of Glycyl-L-methionine, EC 3.4.11.23
   Glycyl-L-methionine + H2O <-> Glycine + L-methionine  (cytosol)
   Genes: Bifidobacterium_animalis_RH__.RAST.CDS.548 or Bifidobacterium_animalis_RH__.RAST.CDS.1339

10. Hydrolysis of Glycyl-L-asparagine, EC 3.4.11.23
   Glycyl-L-asparagine + H2O <-> L-asparagine + Glycine  (cytosol)
   Genes: Bifidobacterium_animalis_RH__.RAST.CDS.548 or Bifidobacterium_animalis_RH__.RAST.CDS.1339

11. Hydrolysis of Glycyl-L-aspartate, EC 3.4.11.23
   Glycyl-L-aspartate + H2O <-> L-aspartate + Glycine  (cytosol)
   Genes: Bifidobacterium_animalis_RH__.RAST.CDS.548 or Bifidobacterium_animalis_RH__.RAST.CDS.1339

12. Hydrolysis of Glycyl-L-glutamine, EC 3.4.11.23
   Glycyl-L-glutamine + H2O <-> L-glutamine + Glycine  (cytosol)
   Genes: Bifidobacterium_animalis_RH__.RAST.CDS.548 or Bifidobacterium_animalis_RH__.RAST.CDS.1339

13. Hydrolysis of Glycyl-L-glutamate, EC 3.4.11.23
   Glycyl-L-glutamate + H2O <-> L-glutamate + Glycine  (cytosol)
   Genes: Bifidobacterium_animalis_RH__.RAST.CDS.548 or Bifidobacterium_animalis_RH__.RAST.CDS.1339

14. Hydrolysis of Glycylleucine, EC 3.4.11.2
   Glycylleucine + H2O <-> Glycine + L-leucine  (cytosol)
   Genes: Bifidobacterium_animalis_RH__.RAST.CDS.548 or Bifidobacterium_animalis_RH__.RAST.CDS.1339

15. Hydrolysis of Glycylphenylalanine, EC 3.4.11.2
   Glycylphenylalanine + H2O <-> Glycine + L-phenylalanine  (cytosol)
   Genes: Bifidobacterium_animalis_RH__.RAST.CDS.548 or Bifidobacterium_animalis_RH__.RAST.CDS.1339

16. Hydrolysis of Prolylglycine, EC 3.4.13.18
   Glycylproline + H2O <-> Glycine + L-proline  (cytosol)
   Genes: Bifidobacterium_animalis_RH__.RAST.CDS.548 or Bifidobacterium_animalis_RH__.RAST.CDS.1339

17. Hydrolysis of Glycyl-L-tyrosine, EC 3.4.11.23
   Glycyl-L-tyrosine + H2O <-> Glycine + L-tyrosine  (cytosol)
   Genes: Bifidobacterium_animalis_RH__.RAST.CDS.548 or Bifidobacterium_animalis_RH__.RAST.CDS.1339

18. Gly-Cys aminopeptidase
   Gly-Cys + H2O -> L-cysteine + Glycine  (cytosol)
   Genes: Bifidobacterium_animalis_RH__.RAST.CDS.548 or Bifidobacterium_animalis_RH__.RAST.CDS.1339

Genes: Bifidobacterium_animalis_RH__.RAST.CDS.548, Bifidobacterium_animalis_RH__.RAST.CDS.1339